Peroxisome - Fusarium poae
KEGG pathway fpoa04146
Organism: Fusarium poae (Eukaryotes > Fungi > Ascomycetes > Sordariomycetes)
Derived from the reference map by orthology, which does not show that the pathway is active here.
Class: Cellular Processes > Transport and catabolism

[Interactions and regulation (reference wiring, genes placed by orthology)]
  FPOAC1_010870 [PEX1] is linked to PEX6 (relation type not given).
  FPOAC1_008589 [PEX7] is linked to FPOAC1_001263 [PEX5] (relation type not given).
  FPOAC1_001263 [PEX5] is linked to FPOAC1_012433 [PEX14] (relation type not given).
  FPOAC1_000695 [PEX13] is linked to FPOAC1_012433 [PEX14] (relation type not given).

[Genes]
  FPOAC1_005156: hypothetical protein [K13335]
  FPOAC1_010690: hypothetical protein [K13336]
  FPOAC1_003012: hypothetical protein [K13337]
  FPOAC1_010870: hypothetical protein [K13338; EC 3.6.4.-]
  PEX6 (FPOAC1_008022): peroxisomal assembly protein [K13339; EC 3.6.4.-]
  FPOAC1_008589: hypothetical protein [K13341]
  FPOAC1_001263: hypothetical protein [K13342]
  FPOAC1_012433: hypothetical protein [K13343]
  FPOAC1_000695: hypothetical protein [K13344]
  FPOAC1_011881: hypothetical protein [K13345]
  FPOAC1_010842: hypothetical protein [K13346; EC 2.3.2.27]
  PEX2 (FPOAC1_000760): peroxisome assembly protein (Peroxin-2) [K06664; EC 2.3.2.27, 2.3.2.36]
  SYM1 (FPOAC1_000766): Protein required for ethanol metabolism [K13348]
  FPOAC1_000649: hypothetical protein [K13350]
  FPOAC1_000319: hypothetical protein [K13354]
  FPOAC1_008279: hypothetical protein [K13354]
  FPOAC1_008299: hypothetical protein [K13354]
  FPOAC1_010948: hypothetical protein [K01796; EC 5.1.99.4]
  FPOAC1_003355: hypothetical protein [K00477; EC 1.14.11.18]
  FPOAC1_002417: hypothetical protein [K00232; EC 1.3.3.6]
  FPOAC1_009583: hypothetical protein [K08764; EC 2.3.1.176]
  FPOAC1_004352: hypothetical protein [K07513; EC 2.3.1.16]
  FPOAC1_006700: hypothetical protein [K07513; EC 2.3.1.16]
  FPOAC1_012157: hypothetical protein [K07513; EC 2.3.1.16]
  FPOAC1_000427: hypothetical protein [K13237; EC 1.3.1.124]
  FPOAC1_003057: hypothetical protein [K12663; EC 5.3.3.21]
  FPOAC1_001634: hypothetical protein [K15628; EC 7.6.2.4]
  FPOAC1_008977: hypothetical protein [K15628; EC 7.6.2.4]
  FPOAC1_001526: hypothetical protein [K01897; EC 6.2.1.3]
  FPOAC1_004660: hypothetical protein [K01897; EC 6.2.1.3]
  FPOAC1_005736: hypothetical protein [K01897; EC 6.2.1.3]
  FPOAC1_008112: hypothetical protein [K13239; EC 5.3.3.8]
  FPOAC1_010146: hypothetical protein [K13239; EC 5.3.3.8]
  FPOAC1_008004: hypothetical protein [K03426; EC 3.6.1.22]
  FPOAC1_000887: hypothetical protein [K00624; EC 2.3.1.7]
  FPOAC1_002036: hypothetical protein [K00624; EC 2.3.1.7]
  FPOAC1_008879: hypothetical protein [K00869; EC 2.7.1.36]
  FPOAC1_009626: hypothetical protein [K00830; EC 2.6.1.44, 2.6.1.45, 2.6.1.51]
  FPOAC1_001844: hypothetical protein [K00273; EC 1.4.3.3]
  FPOAC1_004218: hypothetical protein [K00273; EC 1.4.3.3]
  FPOAC1_011995: hypothetical protein [K00273; EC 1.4.3.3]
  FPOAC1_003546: hypothetical protein [K00031; EC 1.1.1.42]
  FPOAC1_004528: hypothetical protein [K00306; EC 1.5.3.1, 1.5.3.7]
  FPOAC1_005243: hypothetical protein [K00306; EC 1.5.3.1, 1.5.3.7]
  FPOAC1_005428: hypothetical protein [K00306; EC 1.5.3.1, 1.5.3.7]
  FPOAC1_005504: hypothetical protein [K00306; EC 1.5.3.1, 1.5.3.7]
  FPOAC1_005536: hypothetical protein [K00306; EC 1.5.3.1, 1.5.3.7]
  FPOAC1_006263: hypothetical protein [K00306; EC 1.5.3.1, 1.5.3.7]
  FPOAC1_007973: hypothetical protein [K00306; EC 1.5.3.1, 1.5.3.7]
  FPOAC1_010225: hypothetical protein [K00306; EC 1.5.3.1, 1.5.3.7]
  FPOAC1_011673: hypothetical protein [K00306; EC 1.5.3.1, 1.5.3.7]
  FPOAC1_000664: hypothetical protein [K01640; EC 4.1.3.4]
  FPOAC1_002354: hypothetical protein [K03781; EC 1.11.1.6]
  FPOAC1_008642: hypothetical protein [K03781; EC 1.11.1.6]
  CAT1 (FPOAC1_010258): catalase A [K03781; EC 1.11.1.6]
  FPOAC1_010305: hypothetical protein [K03781; EC 1.11.1.6]
  CAT3 (FPOAC1_010482): catalase [K03781; EC 1.11.1.6]
  FPOAC1_000369: hypothetical protein [K11187; EC 1.11.1.24]
  SOD2 (FPOAC1_002193): Superoxide dismutase [Mn], mitochondrial [K04564; EC 1.15.1.1]
  FPOAC1_006932: hypothetical protein [K04564; EC 1.15.1.1]
  FPOAC1_010832: hypothetical protein [K04564; EC 1.15.1.1]
  FPOAC1_001673: hypothetical protein [K00106; EC 1.17.1.4, 1.17.3.2]
